GMP biosynthesis in Pseudomonas jilinensis

Class: Purine metabolism. Proteins placed by automatic annotation (unreviewed entries).

Sub-pathway: GMP from XMP (L-Gln route)
Step 1 of 1: GMP synthase (glutamine-hydrolyzing) (EC 6.3.5.2). Genes: guaA (C2846_00225, A0A396S972)
  XMP + L-glutamine + ATP + H2O = GMP + L-glutamate + AMP + diphosphate + 2 H(+) [RHEA:11680]
